Lysine degradation - Blautia producta DSM 935
KEGG pathway bcoc00310
Organism: Blautia producta DSM 935 (Prokaryotes > Bacteria > Clostridia > Blautia)
Projected from a reference pathway through KEGG orthologs, so not all of it need apply to this organism.
Class: Metabolism > Amino acid metabolism

Reactions
* 5-Aminopentanoate <=> 5-Oxopentanoate. 5-Aminopentanoate + 2-Oxoglutarate <=> 5-Oxopentanoate + L-Glutamate (R02274, EC 2.6.1.48). Catalysed by 4-aminobutyrate aminotransferase / (S)-3-amino-2-methylpropionate transaminase / 5-aminovalerate transaminase: davT (BLCOC_29890).
* Acetoacetyl-CoA => Acetyl-CoA. 2 Acetyl-CoA <=> CoA + Acetoacetyl-CoA (R00238, EC 2.3.1.9). Catalysed by acetyl-CoA C-acetyltransferase: BLCOC_53760, thlA (BLCOC_54080).
* L-Lysine <=> D-Lysine (R00460, EC 5.1.1.10). Catalysed by amino-acid racemase: ygeA_1 (BLCOC_29750).
* 4-Trimethylammoniobutanal => 4-Trimethylammoniobutanoate. 4-Trimethylammoniobutanal + NAD+ + H2O <=> 4-Trimethylammoniobutanoate + NADH + H+ (R03283, EC 1.2.1.3). Catalysed by aldehyde dehydrogenase (NAD+): aldH1 (BLCOC_23940).
